Pathway: Protein export - Loigolactobacillus coryniformis subsp. torquens
KEGG pathway lcy03060
Organism: Loigolactobacillus coryniformis subsp. torquens (Prokaryotes > Bacteria > Bacilli > Loigolactobacillus)
The steps and any description are KEGG's general ones. This genome's genes are matched to them by orthology.
Class: Genetic Information Processing > Folding, sorting and degradation

Genes
  LC20004_03445: preprotein translocase subunit SecY [K03076]
  LC20004_04650: preprotein translocase subunit SecE [K03073]
  LC20004_10755: preprotein translocase subunit SecG [K03075]
  LC20004_10090: preprotein translocase subunit YajC [K03210]
  LC20004_00215: hypothetical protein [K03217]
  LC20004_08950: OxaA precursor [K03217]
  LC20004_11015: preprotein translocase subunit SecA [K03070; EC 7.4.2.8]
  LC20004_08550: signal recognition particle protein [K03106; EC 3.6.5.4]
  ffs (LC20004_05700): signal recognition particle sRNA small type [K01983]
  LC20004_08565: signal recognition particle-docking protein FtsY [K03110]
  LC20004_03565: arsenical pump-driving ATPase [K01551; EC 7.3.2.7, 7.3.-.-]
  LC20004_01785: signal peptidase I [K03100; EC 3.4.21.89]
  LC20004_07955: signal peptidase II [K03101; EC 3.4.23.36]
